Organism: Streptomyces olivoverticillatus. Proteins placed by automatic annotation (unreviewed entries).

Sub-pathway: L-tryptophan from chorismate
Step 1 of 5: anthranilate synthase (EC 4.1.3.27). Genes: trpE (FHS39_001921, A0A7W7PLK3)
  chorismate + L-glutamine = anthranilate + pyruvate + L-glutamate + H(+) [RHEA:21732]
Step 2 of 5: anthranilate phosphoribosyltransferase (EC 2.4.2.18). Genes: trpD (FHS39_001822, A0A7W7LNB5)
  N-(5-phospho-beta-D-ribosyl)anthranilate + diphosphate = 5-phospho-alpha-D-ribose 1-diphosphate + anthranilate [RHEA:11768]
Step 3 of 5: phosphoribosylanthranilate isomerase (EC 5.3.1.24); 1-(5-phosphoribosyl)-5-[(5-phosphoribosylamino)methylideneamino]imidazole-4-carboxamide isomerase (EC 5.3.1.16). Genes: priA (FHS39_001914, A0A7W7LND3)
  N-(5-phospho-beta-D-ribosyl)anthranilate = 1-(2-carboxyphenylamino)-1-deoxy-D-ribulose 5-phosphate [RHEA:21540]
  1-(5-phospho-beta-D-ribosyl)-5-[(5-phospho-beta-D-ribosylamino)methylideneamino]imidazole-4-carboxamide = 5-[(5-phospho-1-deoxy-D-ribulos-1-ylimino)methylamino]-1-(5-phospho-beta-D-ribosyl)imidazole-4-carboxamide [RHEA:15469]
Step 4 of 5: indole-3-glycerol-phosphate synthase (EC 4.1.1.48). Genes: trpC (FHS39_001925, A0A7W7LMB7)
  1-(2-carboxyphenylamino)-1-deoxy-D-ribulose 5-phosphate + H(+) = (1S,2R)-1-C-(indol-3-yl)glycerol 3-phosphate + CO2 + H2O [RHEA:23476]
Step 5 of 5: tryptophan synthase (EC 4.2.1.20). Genes: trpB (FHS39_001926, A0A7W7LMD8), trpA (FHS39_001927, A0A7W7LNI8)
  (1S,2R)-1-C-(indol-3-yl)glycerol 3-phosphate + L-serine = D-glyceraldehyde 3-phosphate + L-tryptophan + H2O [RHEA:10532]

Pathway: L-tryptophan biosynthesis (amino-acid biosynthesis) in Streptomyces olivoverticillatus.
